# Cytoskeleton organisation > actin and tubulin folding > post-CCT Tubulin folding pathway > TFC tubulin folding cofactors > cofactor (TFC-B)

Organism: Beta vulgaris subsp. vulgaris
Source: MapMan bin assignment (MapMan store resource 534)

Genes assigned to this bin (1):
- bv8_199030_fkgz

Identifier: 20.3.3.1.2
Parent bin: Cytoskeleton organisation > actin and tubulin folding > post-CCT Tubulin folding pathway > TFC tubulin folding cofactors
